One subsystem of 16bestgem Fucus serratus MALE, a genome-scale metabolic model of Fucus serratus: 5 reactions and 49 genes.

- glycerone phosphate + NADH + H+ → NAD+ + sn-glycerol 3-phosphate in the cytosol. sn-Glycerol-3-phosphate:NAD+ 2-oxidoreductase, encoded by (F_serratus_M_contig599_16570_1) or (F_serratus_M_contig402_12500_1) or (F_serratus_M_contig178_4863_1 and F_serratus_M_contig299_9660_1) or (F_serratus_M_contig573_16133_1) or (F_serratus_M_contig402_12500_1 and F_serratus_M_contig599_16571_1 and F_serratus_M_contig599_16570_1) or (F_serratus_M_contig599_16571_1) or (F_serratus_M_contig178_4863_1).
- oleoyl-CoA + sn-glycerol 3-phosphate → 1-oleoyl-sn-glycerol 3-phosphate + coenzyme A in the cytosol. RXNQT-4385, encoded by (F_serratus_M_contig1238_1797_1 and F_serratus_M_contig4949_14651_1 and F_serratus_M_contig1408_2946_1 and F_serratus_M_contig4949_14650_1 and F_serratus_M_contig3670_11679_1) or (F_serratus_M_contig1122_1123_1) or (F_serratus_M_contig499_14729_1) or (F_serratus_M_contig1238_1797_1) or (F_serratus_M_contig5716_16112_1) or (F_serratus_M_contig4949_14650_1 and F_serratus_M_contig4949_14651_1 and F_serratus_M_contig3670_11679_1) or (F_serratus_M_contig1173_1419_1) or (F_serratus_M_contig1478_3302_1) or (F_serratus_M_contig236_7474_1) or (F_serratus_M_contig8252_19655_1 and F_serratus_M_contig2190_6814_1 and F_serratus_M_contig2674_8576_1) or (F_serratus_M_contig2674_8575_1 and F_serratus_M_contig1587_3910_1) or (F_serratus_M_contig1587_3909_1) or (F_serratus_M_contig1587_3909_1 and F_serratus_M_contig1122_1123_1).
- oleoyl-CoA + 1-oleoyl-sn-glycerol 3-phosphate → bisoleoyl phosphatidate + coenzyme A in the cytosol. 1-acylglycerol-3-phosphate O-acyltransferase, encoded by (F_serratus_M_contig296_9571_1) or (F_serratus_M_contig6640_17652_1) or (F_serratus_M_contig134_2543_1 and F_serratus_M_contig1030_357_1 and F_serratus_M_contig134_2541_1) or (F_serratus_M_contig2135_6631_1) or (F_serratus_M_contig8_19345_1) or (F_serratus_M_contig195_5666_1) or (F_serratus_M_contig457_13835_1) or (F_serratus_M_contig1625_4131_1) or (F_serratus_M_contig2135_6629_1 and F_serratus_M_contig266_8494_1 and F_serratus_M_contig2135_6630_1 and F_serratus_M_contig2156_6691_1) or (F_serratus_M_contig185_5241_1) or (F_serratus_M_contig1098_901_1) or (F_serratus_M_contig2_5940_1) or (F_serratus_M_contig317_10231_1) or (F_serratus_M_contig400_12468_1) or (F_serratus_M_contig813_19547_1) or (F_serratus_M_contig749_18728_1) or (F_serratus_M_contig2135_6630_1 and F_serratus_M_contig2135_6629_1 and F_serratus_M_contig2156_6691_1 and F_serratus_M_contig266_8494_1 and F_serratus_M_contig2135_6631_1) or (F_serratus_M_contig134_2543_1 and F_serratus_M_contig1030_357_1 and F_serratus_M_contig317_10230_1 and F_serratus_M_contig317_10231_1 and F_serratus_M_contig134_2541_1) or (F_serratus_M_contig134_2541_1) or (F_serratus_M_contig317_10230_1) or (F_serratus_M_contig1030_357_1) or (F_serratus_M_contig134_2543_1 and F_serratus_M_contig134_2541_1) or (F_serratus_M_contig387_12131_1 and F_serratus_M_contig2987_9645_1 and F_serratus_M_contig161_4031_1).
- glycerone phosphate + oleoyl-CoA → 1-oleoyl-2-lyso-glycerone phosphate + coenzyme A in the cytosol. RXN-15044, encoded by F_serratus_M_contig499_14729_1.
- 1-oleoyl-2-lyso-glycerone phosphate + NADPH + H+ → 1-oleoyl-sn-glycerol 3-phosphate + NADP+ in the cytosol. acylglycerone-phosphate reductase, encoded by F_serratus_M_contig61_16833_1.

Subsystem: phosphatidate biosynthesis (yeast)